CDP-diacylglycerol biosynthesis in Parabacteroides gordonii MS-1 = DSM 23371

Class: Phospholipid metabolism. Proteins placed by automatic annotation (unreviewed entries).

Sub-pathway: CDP-diacylglycerol from sn-glycerol 3-phosphate
Step 3 of 3: phosphatidate cytidylyltransferase (EC 2.7.7.41). Genes: HMPREF1536_03338 (A0A0F5JDQ1)
  a 1,2-diacyl-sn-glycero-3-phosphate + CTP + H(+) = a CDP-1,2-diacyl-sn-glycerol + diphosphate [RHEA:16229]
